P2rx6
Organism: Mus musculus (translated from human by orthology)
Evidence: text mining, prediction, high-throughput screens or automatic expansion of pathway diagrams; not curated as such by hand
Identifier: O54803
Protein name: P2X purinoceptor 6

Text-mined or predicted regulation:
1. Transcription factors without a cited paper, each regulates transcription of P2rx6: Ctcf, Hnf4a, Sox2 [PAZAR, DoRothEA confidence D]; Egr1, Ets1, Znf263 [ENCODE-proximal, PAZAR, DoRothEA confidence D]; Fos [JASPAR, PAZAR, DoRothEA confidence C]; Fosl1, Gata1, Hdac2, Mafk, Mxi1, Setdb1, Sin3a, Smc3, Sp1, Srf, Stat1, Zbtb7a [ENCODE-proximal]; Thap1 [ReMap, DoRothEA confidence D]